Organism: Cucumis melo. Proteins placed by automatic annotation (unreviewed entries).

Other members. Genes: LOC103488775 (A0A1S3BD91)

Pathway: FAD biosynthesis (cofactor biosynthesis) in Cucumis melo.
